RNA processing > RNA modification > mRNA methylation > adenosine N6-methylation > adenosine N6-methyltransferase complex
Amborella trichopoda, MapMan bin assignment (PLAZA 5.0)

Identifier: 16.5.8.1.1
Parent bin: RNA processing > RNA modification > mRNA methylation > adenosine N6-methylation
Child terms with annotated genes: RNA processing > RNA modification > mRNA methylation > adenosine N6-methylation > adenosine N6-methyltransferase complex > component MTA (1); RNA processing > RNA modification > mRNA methylation > adenosine N6-methylation > adenosine N6-methyltransferase complex > component MTB (1); RNA processing > RNA modification > mRNA methylation > adenosine N6-methylation > adenosine N6-methyltransferase complex > regulatory component FIP37 (1); RNA processing > RNA modification > mRNA methylation > adenosine N6-methylation > adenosine N6-methyltransferase complex > regulatory component VIR (1)

RNA processing > RNA modification > mRNA methylation > adenosine N6-methylation > adenosine N6-methyltransferase complex > component MTA (1):
ATR0810G200

RNA processing > RNA modification > mRNA methylation > adenosine N6-methylation > adenosine N6-methyltransferase complex > component MTB (1):
ATR0618G373

RNA processing > RNA modification > mRNA methylation > adenosine N6-methylation > adenosine N6-methyltransferase complex > regulatory component FIP37 (1):
- ATR1152G109

RNA processing > RNA modification > mRNA methylation > adenosine N6-methylation > adenosine N6-methyltransferase complex > regulatory component VIR (1):
ATR0665G194
